D-Glutamine and D-glutamate metabolism in Exiguobacterium sp. (strain ATCC BAA-1283 / AT1b)
Subsystem of Path2Models BMID000000141857, a genome-scale metabolic model of Exiguobacterium sp. (strain ATCC BAA-1283 / AT1b). It holds 7 reactions and 24 genes.
The model assigns no subsystems; reactions are grouped by the KEGG pathway of their KEGG reaction, so a group may be only a fragment of its pathway. Arrows are two-way because the pipeline did not curate directions.

1. L-Glutamine amidohydrolase, EC 1.4.1.13, 1.4.7.1, 3.5.1.2, 3.5.1.38, 4.3.3.6, 6.3.5.4, 6.3.5.5
   H2O + L-glutamine zwitterion <-> NH4(+) + L-glutamate  (intracellular)
   Genes: EAT1b_2251 or EAT1b_0411 or MetaCyc_GI4R_151_MONOMER or MetaCyc_GI4R_1195_MONOMER or MetaCyc_GI4R_1222_MONOMER or MetaCyc_GI4R_1764_MONOMER or MetaCyc_GI4R_2118_MONOMER or MetaCyc_GI4R_2952_MONOMER or MetaCyc_GI4R_2953_MONOMER or MetaCyc_GI4R_3080_MONOMER or MetaCyc_GI4R_150_MONOMER or MetaCyc_GI4R_2117_MONOMER or MetaCyc_GI4R_2327_MONOMER

2. L-glutamate:NAD+ oxidoreductase (deaminating), EC 1.4.1.2, 1.4.1.3, 1.4.1.4
   H2O + NAD(+) + L-glutamate <-> H(+) + NADH(2-) + NH4(+) + 2-oxoglutarate  (intracellular)
   Genes: EAT1b_2980 or EAT1b_0150 or EAT1b_0151 or EAT1b_0751 or EAT1b_3021

3. L-Glutamate:NADP+ oxidoreductase (deaminating), EC 1.4.1.13, 1.4.1.2, 1.4.1.3, 1.4.1.4
   H2O + NADP(+) + L-glutamate <-> H(+) + NH4(+) + 2-oxoglutarate + NADPH  (intracellular)
   Genes: EAT1b_0150 or EAT1b_0151 or EAT1b_0751 or EAT1b_2980 or EAT1b_3021 or MetaCyc_GI4R_151_MONOMER

4. D-Glutamine amidohydrolase, EC 3.5.1.2, 3.5.1.35, 3.5.1.38
   NH4(+) + D-glutamate <-> D-glutamine + H2O  (intracellular)
   Genes: EAT1b_2251

5. glutamate racemase, EC 5.1.1.3
   L-glutamate <-> D-glutamate  (intracellular)
   Genes: EAT1b_2632 or MetaCyc_GI4R_2728_MONOMER

6. UDP-N-acetylmuramoyl-L-alanine:D-glutamate ligase(ADP-forming), EC 6.3.2.9
   H(+) + ADP + phosphate + UDP-N-acetylmuramoyl-L-alanyl-D-glutamate(4-) <-> UDP-N-acetylmuramoyl-L-alaninate(3-) + ATP + D-glutamate  (intracellular)
   Genes: EAT1b_2836 or MetaCyc_GI4R_2934_MONOMER

7. UDP-N-acetylmuramate:L-alanine ligase (ADP-forming), EC 6.3.2.8
   H(+) + UDP-N-acetylmuramoyl-L-alaninate(3-) + ADP + phosphate <-> ATP + L-alanine zwitterion + UDP-N-acetyl-alpha-D-muramate  (intracellular)
   Genes: EAT1b_0705 or MetaCyc_GI4R_709_MONOMER